Organism: Glaciibacter superstes SW19, genome GCF_030866825.1 (Actinomycetota); 1 of 11 orthologous groups of one pathway present.

- ThiL, Thiamine monophosphate kinase (COG0611; EC 2.7.4.16): QU604_RS12780 (WP_308465010.1, 351 aa)
Not found in this genome: ThiC (COG0422), ThiD (COG0351), ThiS (COG2104), ThiE (COG0352), ThiI (COG0301), ThiG (COG2022), ThiH (COG1060), ThiM (COG2145), ThiN (COG1564), ThiR (COG1992)

Pathway or system: Thiamine biosynthesis.
